Styrene degradation - Halomonas binhaiensis
KEGG pathway hbh00643
Organism: Halomonas binhaiensis (Prokaryotes > Bacteria > other Gammaproteobacteria > Halomonas)
The steps and any description are KEGG's general ones. This genome's genes are matched to them by orthology.
Class: Metabolism > Xenobiotics biodegradation and metabolism

Reactions:
- Homogentisate => 4-Maleylacetoacetate. Homogentisate + Oxygen <=> 4-Maleylacetoacetate (R02519, EC 1.13.11.5). Catalysed by homogentisate 1,2-dioxygenase: E4T21_00135.
- 4-Maleylacetoacetate <=> 4-Fumarylacetoacetate (R03181, EC 5.2.1.2). Catalysed by maleylacetoacetate isomerase: maiA (E4T21_00125).
- 4-Fumarylacetoacetate => Fumarate + Acetoacetate. Acetoacetate + Fumarate <=> 4-Fumarylacetoacetate + H2O (R01364, EC 3.7.1.2). Catalysed by fumarylacetoacetate (FAA) hydrolase: E4T21_00130.
- Acrylic acid => Propenoyl-CoA. Acetyl-CoA + Acrylic acid <=> Acetate + Propenoyl-CoA (R05509, EC 2.8.3.12). Catalysed by glutaconate CoA-transferase, subunit A: E4T21_16325; glutaconate CoA-transferase, subunit B: E4T21_16320.
- Acrylamide => Acrylic acid. Acrylic acid + Ammonia <=> Acrylamide + H2O (R05551, EC 3.5.1.4). Catalysed by amidase: E4T21_07655, E4T21_18330.
- 2-Phenylacetamide => Phenylacetic acid. 2-Phenylacetamide + H2O <=> Phenylacetic acid + Ammonia (R02540, EC 3.5.1.4). Catalysed by amidase: E4T21_07655, E4T21_18330.
